Pathway: RNA degradation - Ligilactobacillus salivarius CECT 5713
KEGG pathway lsi03018
Organism: Ligilactobacillus salivarius CECT 5713 (Prokaryotes > Bacteria > Bacilli > Ligilactobacillus)
The steps and any description are KEGG's general ones. This genome's genes are matched to them by orthology.
Class: Genetic Information Processing > Folding, sorting and degradation

## Genes
- eno (HN6_00963): Enolase (2-phosphoglycerate dehydratase) (2-phospho-D-glycerate hydro-lyase) [K01689; EC 4.2.1.11]
- HN6_00956: Ribonuclease R 1 [K12573; EC 3.1.13.1]
- srmB (HN6_00296): ATP-dependent RNA helicase [K05592; EC 5.6.2.7]
- recQ (HN6_00743): ATP-dependent DNA helicase [K03654; EC 5.6.2.4]
- rho (HN6_00287): Transcription termination factor [K03628]
- HN6_00931: 2',3'-cyclic-nucleotide 2'-phosphodiesterase [K18682; EC 3.1.-.-]
- HN6_00564: Metallo-beta-lactamase superfamily protein [K12574; EC 3.1.-.-]
- HN6_00570: Metallo-beta-lactamase superfamily protein [K12574; EC 3.1.-.-]
- HN6_00831: Putative uncharacterized protein [K12574; EC 3.1.-.-]
- pfkA (HN6_00717): 6-phosphofructokinase (Phosphofructokinase) (Phosphohexokinase) [K00850; EC 2.7.1.11]
- dnaK (HN6_00515): Chaperone protein dnaK (Heat shock protein 70) (Heat shock 70 kDa protein) (HSP70) [K04043]
- groL (HN6_01000): 60 kDa chaperonin [K04077; EC 5.6.1.7]
